One subsystem of Psychrobacter_glaciei_A27_bc71_testmultiplegenomes (TheMEMOLab/SalmonMicrobialGenomeAtlas_SMGA), a genome-scale metabolic model of Psychrobacter glaciei: 151 reactions and 25 genes (part 1 of 2).

reaction | equation | compartment | EC | gene rule | PMID
diacylglycerol kinase (n-C12:0) | 1,2-Diacyl-sn-glycerol (didodecanoyl, n-C12:0) + ATP → ADP + H+ + 1,2-didodecanoyl-sn-glycerol 3-phosphate | cytosol | - | Psychrobacter_glaciei_A27_bc71__testmultiplegenomes.RAST.CDS.1159 | -
CDP-diacylglycerol synthetase (n-C12:0) | CTP + H+ + 1,2-didodecanoyl-sn-glycerol 3-phosphate → CDP-1,2-didodecanoylglycerol + Diphosphate | cytosol | 2.7.7.41 | Psychrobacter_glaciei_A27_bc71__testmultiplegenomes.RAST.CDS.993 or Psychrobacter_glaciei_A27_bc71__testmultiplegenomes.RAST.CDS.2381 | -
Phosphatidylglycerol synthase (n-C12:0) | CDP-1,2-didodecanoylglycerol + Glycerol 3-phosphate → CMP + H+ + Phosphatidylglycerophosphate (didodecanoyl, n-C12:0) | cytosol | 2.7.8.5 | Psychrobacter_glaciei_A27_bc71__testmultiplegenomes.RAST.CDS.449 | -
phosphatidylglycerol phosphate phosphatase (n-C14:0) | H2O + Phosphatidylglycerophosphate (didodecanoyl, n-C12:0) → Phosphatidylglycerol (didodecanoyl, n-C12:0) + phosphate | cytosol | 3.1.3.27 | Psychrobacter_glaciei_A27_bc71__testmultiplegenomes.RAST.CDS.35 | -
Phosphatidylserine syntase (n-C12:0) | CDP-1,2-didodecanoylglycerol + L-serine → CMP + H+ + phosphatidylserine (didodecanoyl, n-C12:0) | cytosol | 2.7.8.8 | Psychrobacter_glaciei_A27_bc71__testmultiplegenomes.RAST.CDS.931 | -
Phosphatidylserine decarboxylase (n-C12:0) | H+ + phosphatidylserine (didodecanoyl, n-C12:0) → CO2 + phosphatidylethanolamine (didodecanoyl, n-C12:0) | cytosol | 4.1.1.65 | Psychrobacter_glaciei_A27_bc71__testmultiplegenomes.RAST.CDS.2855 | -
diacylglycerol kinase (n-C14:0) | 1,2-Diacyl-sn-glycerol (ditetradecanoyl, n-C14:0) + ATP → ADP + H+ + 1,2-ditetradecanoyl-sn-glycerol 3-phosphate | cytosol | - | Psychrobacter_glaciei_A27_bc71__testmultiplegenomes.RAST.CDS.1159 | -
CDP-diacylglycerol synthetase (n-C14:0) | CTP + H+ + 1,2-ditetradecanoyl-sn-glycerol 3-phosphate → CDP-1,2-ditetradecanoylglycerol + Diphosphate | cytosol | 2.7.7.41 | Psychrobacter_glaciei_A27_bc71__testmultiplegenomes.RAST.CDS.2381 or Psychrobacter_glaciei_A27_bc71__testmultiplegenomes.RAST.CDS.993 | -
Phosphatidylglycerol synthase (n-C14:0) | CDP-1,2-ditetradecanoylglycerol + Glycerol 3-phosphate → CMP + H+ + Phosphatidylglycerophosphate (ditetradecanoyl, n-C14:0) | cytosol | - | Psychrobacter_glaciei_A27_bc71__testmultiplegenomes.RAST.CDS.449 | -
phosphatidylglycerol phosphate phosphatase (n-C14:0) | H2O + Phosphatidylglycerophosphate (ditetradecanoyl, n-C14:0) → Phosphatidylglycerol (ditetradecanoyl, n-C14:0) + phosphate | cytosol | - | Psychrobacter_glaciei_A27_bc71__testmultiplegenomes.RAST.CDS.35 | -
Phosphatidylserine syntase (n-C14:0) | CDP-1,2-ditetradecanoylglycerol + L-serine → CMP + H+ + phosphatidylserine (ditetradecanoyl, n-C14:0) | cytosol | - | Psychrobacter_glaciei_A27_bc71__testmultiplegenomes.RAST.CDS.931 | -
Phosphatidylserine decarboxylase (n-C14:0) | H+ + phosphatidylserine (ditetradecanoyl, n-C14:0) → CO2 + phosphatidylethanolamine (ditetradecanoyl, n-C14:0) | cytosol | - | Psychrobacter_glaciei_A27_bc71__testmultiplegenomes.RAST.CDS.2855 | -
diacylglycerol kinase (n-C14:1) | 1,2-Diacyl-sn-glycerol (ditetradec-7-enoyl, n-C14:1) + ATP → ADP + H+ + 1,2-ditetradec-7-enoyl-sn-glycerol 3-phosphate | cytosol | - | Psychrobacter_glaciei_A27_bc71__testmultiplegenomes.RAST.CDS.1159 | -
CDP-diacylglycerol synthetase (n-C14:1) | CTP + H+ + 1,2-ditetradec-7-enoyl-sn-glycerol 3-phosphate → CDP-1,2-ditetradec-7-enoylglycerol + Diphosphate | cytosol | 2.7.7.41 | Psychrobacter_glaciei_A27_bc71__testmultiplegenomes.RAST.CDS.993 or Psychrobacter_glaciei_A27_bc71__testmultiplegenomes.RAST.CDS.2381 | -
Phosphatidylglycerol synthase (n-C14:1) | CDP-1,2-ditetradec-7-enoylglycerol + Glycerol 3-phosphate → CMP + H+ + Phosphatidylglycerophosphate (ditetradec-7-enoyl, n-C14:1) | cytosol | - | Psychrobacter_glaciei_A27_bc71__testmultiplegenomes.RAST.CDS.449 | -
phosphatidylglycerol phosphate phosphatase (n-C14:1) | H2O + Phosphatidylglycerophosphate (ditetradec-7-enoyl, n-C14:1) → Phosphatidylglycerol (ditetradec-7-enoyl, n-C14:1) + phosphate | cytosol | - | Psychrobacter_glaciei_A27_bc71__testmultiplegenomes.RAST.CDS.35 | -
Phosphatidylserine syntase (n-C14:1) | CDP-1,2-ditetradec-7-enoylglycerol + L-serine → CMP + H+ + phosphatidylserine (ditetradec-7-enoyl, n-C14:1) | cytosol | - | Psychrobacter_glaciei_A27_bc71__testmultiplegenomes.RAST.CDS.931 | -
Phosphatidylserine decarboxylase (n-C14:1) | H+ + phosphatidylserine (ditetradec-7-enoyl, n-C14:1) → CO2 + phosphatidylethanolamine (ditetradec-7-enoyl, n-C14:1) | cytosol | - | Psychrobacter_glaciei_A27_bc71__testmultiplegenomes.RAST.CDS.2855 | -
diacylglycerol kinase (n-C16:0) | 1,2-Diacyl-sn-glycerol (dihexadecanoyl, n-C16:0) + ATP → ADP + H+ + 1,2-dihexadecanoyl-sn-glycerol 3-phosphate | cytosol | 2.7.1.107 | Psychrobacter_glaciei_A27_bc71__testmultiplegenomes.RAST.CDS.1159 | -
CDP-diacylglycerol synthetase (n-C16:0) | CTP + H+ + 1,2-dihexadecanoyl-sn-glycerol 3-phosphate → CDP-1,2-dihexadecanoylglycerol + Diphosphate | cytosol | 2.7.7.41 | Psychrobacter_glaciei_A27_bc71__testmultiplegenomes.RAST.CDS.993 or Psychrobacter_glaciei_A27_bc71__testmultiplegenomes.RAST.CDS.2381 | -
Phosphatidylglycerol synthase (n-C16:0) | CDP-1,2-dihexadecanoylglycerol + Glycerol 3-phosphate → CMP + H+ + Phosphatidylglycerophosphate (dihexadecanoyl, n-C16:0) | cytosol | 2.7.8.5 | Psychrobacter_glaciei_A27_bc71__testmultiplegenomes.RAST.CDS.449 | -
phosphatidylglycerol phosphate phosphatase (n-C16:0) | H2O + Phosphatidylglycerophosphate (dihexadecanoyl, n-C16:0) → Phosphatidylglycerol (dihexadecanoyl, n-C16:0) + phosphate | cytosol | 3.1.3.27 | Psychrobacter_glaciei_A27_bc71__testmultiplegenomes.RAST.CDS.35 | -
Phosphatidylserine syntase (n-C16:0) | CDP-1,2-dihexadecanoylglycerol + L-serine → CMP + H+ + phosphatidylserine (dihexadecanoyl, n-C16:0) | cytosol | 2.7.8.8 | Psychrobacter_glaciei_A27_bc71__testmultiplegenomes.RAST.CDS.931 | -
Phosphatidylserine decarboxylase (n-C16:0) | H+ + phosphatidylserine (dihexadecanoyl, n-C16:0) → CO2 + phosphatidylethanolamine (dihexadecanoyl, n-C16:0) | cytosol | 4.1.1.65 | Psychrobacter_glaciei_A27_bc71__testmultiplegenomes.RAST.CDS.2855 | -
diacylglycerol kinase (n-C16:1) | 1,2-Diacyl-sn-glycerol (dihexadec-9-enoyl, n-C16:1) + ATP → ADP + H+ + 1,2-dihexadec-9-enoyl-sn-glycerol 3-phosphate | cytosol | - | Psychrobacter_glaciei_A27_bc71__testmultiplegenomes.RAST.CDS.1159 | -
CDP-diacylglycerol synthetase (n-C16:1) | CTP + H+ + 1,2-dihexadec-9-enoyl-sn-glycerol 3-phosphate → CDP-1,2-dihexadec-9-enoylglycerol + Diphosphate | cytosol | 2.7.7.41 | Psychrobacter_glaciei_A27_bc71__testmultiplegenomes.RAST.CDS.2381 or Psychrobacter_glaciei_A27_bc71__testmultiplegenomes.RAST.CDS.993 | -
Phosphatidylglycerol synthase (n-C16:1) | CDP-1,2-dihexadec-9-enoylglycerol + Glycerol 3-phosphate → CMP + H+ + Phosphatidylglycerophosphate (dihexadec-9-enoyl, n-C16:1) | cytosol | 2.7.8.5 | Psychrobacter_glaciei_A27_bc71__testmultiplegenomes.RAST.CDS.449 | -
phosphatidylglycerol phosphate phosphatase (n-C16:1) | H2O + Phosphatidylglycerophosphate (dihexadec-9-enoyl, n-C16:1) → Phosphatidylglycerol (dihexadec-9-enoyl, n-C16:1) + phosphate | cytosol | 3.1.3.27 | Psychrobacter_glaciei_A27_bc71__testmultiplegenomes.RAST.CDS.35 | -
Phosphatidylserine syntase (n-C16:1) | CDP-1,2-dihexadec-9-enoylglycerol + L-serine → CMP + H+ + phosphatidylserine (dihexadec-9-enoyl, n-C16:1) | cytosol | 2.7.8.8 | Psychrobacter_glaciei_A27_bc71__testmultiplegenomes.RAST.CDS.931 | -
Phosphatidylserine decarboxylase (n-C16:1) | H+ + phosphatidylserine (dihexadec-9-enoyl, n-C16:1) → CO2 + phosphatidylethanolamine (dihexadec-9enoyl, n-C16:1) | cytosol | 4.1.1.65 | Psychrobacter_glaciei_A27_bc71__testmultiplegenomes.RAST.CDS.2855 | -
diacylglycerol kinase (n-C18:0) | 1,2-Diacyl-sn-glycerol (dioctadecanoyl, n-C18:0) + ATP → ADP + H+ + 1,2-dioctadecanoyl-sn-glycerol 3-phosphate | cytosol | - | Psychrobacter_glaciei_A27_bc71__testmultiplegenomes.RAST.CDS.1159 | -
CDP-diacylglycerol synthetase (n-C18:0) | CTP + H+ + 1,2-dioctadecanoyl-sn-glycerol 3-phosphate → CDP-1,2-dioctadecanoylglycerol + Diphosphate | cytosol | 2.7.7.41 | Psychrobacter_glaciei_A27_bc71__testmultiplegenomes.RAST.CDS.993 or Psychrobacter_glaciei_A27_bc71__testmultiplegenomes.RAST.CDS.2381 | -
Phosphatidylglycerol synthase (n-C18:0) | CDP-1,2-dioctadecanoylglycerol + Glycerol 3-phosphate → CMP + H+ + Phosphatidylglycerophosphate (dioctadecanoyl, n-C18:0) | cytosol | 2.7.8.5 | Psychrobacter_glaciei_A27_bc71__testmultiplegenomes.RAST.CDS.449 | -
phosphatidylglycerol phosphate phosphatase (n-C18:0) | H2O + Phosphatidylglycerophosphate (dioctadecanoyl, n-C18:0) → Phosphatidylglycerol (dioctadecanoyl, n-C18:0) + phosphate | cytosol | 3.1.3.27 | Psychrobacter_glaciei_A27_bc71__testmultiplegenomes.RAST.CDS.35 | -
stearoyl-cardiolipin synthase | 2 Phosphatidylglycerol (dioctadecanoyl, n-C18:0) ⇌ cardiolipin (tetraoctadecanoyl, n-C18:0) + Glycerol | cytosol | - | - | -
Glycerol Kinase | ATP + Glycerol → ADP + Glycerol 3-phosphate + H+ | cytosol | 2.7.1.30 | Psychrobacter_glaciei_A27_bc71__testmultiplegenomes.RAST.CDS.2037 or Psychrobacter_glaciei_A27_bc71__testmultiplegenomes.RAST.CDS.175 | -
glycerol-3-phosphate acyltransferase (C12:0) | Dodecanoyl-ACP (n-C12:0ACP) + Glycerol 3-phosphate → 1-acyl-sn-glycerol 3-phosphate(2-) + acyl carrier protein | cytosol | 2.3.1.15 | Psychrobacter_glaciei_A27_bc71__testmultiplegenomes.RAST.CDS.354 or Psychrobacter_glaciei_A27_bc71__testmultiplegenomes.RAST.CDS.885 | -
Lysophospholipase L1 (2-acylglycerophosphotidate, n-C12:0) | 1-acyl-sn-glycerol 3-phosphate(2-) + H2O → laurate + Glycerol 3-phosphate + H+ | cytosol | - | Psychrobacter_glaciei_A27_bc71__testmultiplegenomes.RAST.CDS.2397 or Psychrobacter_glaciei_A27_bc71__testmultiplegenomes.RAST.CDS.1211 | -
glycerol-3-phosphate acyltransferase (C14:0) | Glycerol 3-phosphate + Myristoyl-ACP (n-C14:0ACP) → 1-tetradecanoyl-sn-glycerol 3-phosphate + acyl carrier protein | cytosol | 2.3.1.15 | Psychrobacter_glaciei_A27_bc71__testmultiplegenomes.RAST.CDS.354 | -
1-tetradecanoyl-sn-glycerol 3-phosphate O-acyltransferase (n-C14:0) | 1-tetradecanoyl-sn-glycerol 3-phosphate + Myristoyl-ACP (n-C14:0ACP) → acyl carrier protein + 1,2-ditetradecanoyl-sn-glycerol 3-phosphate | cytosol | 2.3.1.51 | Psychrobacter_glaciei_A27_bc71__testmultiplegenomes.RAST.CDS.687 | -
hexadecanoyl-ACP[acyl-carrier-protein] transferase | CoA + Palmitoyl-ACP (n-C16:0ACP) ⇌ acyl carrier protein + Palmitoyl-CoA (n-C16:0CoA) | cytosol | - | Psychrobacter_glaciei_A27_bc71__testmultiplegenomes.RAST.CDS.883 | -
stearyl-ACP[acyl-carrier-protein] transferase | CoA + Octadecanoyl-ACP (n-C18:0ACP) ⇌ acyl carrier protein + Stearoyl-CoA (n-C18:0CoA) | cytosol | - | Psychrobacter_glaciei_A27_bc71__testmultiplegenomes.RAST.CDS.883 | -
tetradecanoyl-ACP[acyl-carrier-protein] transferase | CoA + Myristoyl-ACP (n-C14:0ACP) ⇌ acyl carrier protein + Tetradecanoyl-CoA (n-C14:0CoA) | cytosol | - | Psychrobacter_glaciei_A27_bc71__testmultiplegenomes.RAST.CDS.883 | -
Lysophospholipase L1 (2-acylglycerophosphotidate, n-C14:0) | 1-tetradecanoyl-sn-glycerol 3-phosphate + H2O → Glycerol 3-phosphate + H+ + tetradecanoate (n-C14:0) | cytosol | - | Psychrobacter_glaciei_A27_bc71__testmultiplegenomes.RAST.CDS.1211 or Psychrobacter_glaciei_A27_bc71__testmultiplegenomes.RAST.CDS.2397 | -
glycerol-3-phosphate acyltransferase (C14:1) | Glycerol 3-phosphate + cis-tetradec-7-enoyl-[acyl-carrier protein] (n-C14:1) → 1-tetradec-7-enoyl-sn-glycerol 3-phosphate + acyl carrier protein | cytosol | 2.3.1.15 | Psychrobacter_glaciei_A27_bc71__testmultiplegenomes.RAST.CDS.354 or Psychrobacter_glaciei_A27_bc71__testmultiplegenomes.RAST.CDS.885 | -
Lysophospholipase L1 (2-acylglycerophosphotidate, n-C14:1) | 1-tetradec-7-enoyl-sn-glycerol 3-phosphate + H2O → Glycerol 3-phosphate + H+ + tetradecenoate (n-C14:1) | cytosol | - | Psychrobacter_glaciei_A27_bc71__testmultiplegenomes.RAST.CDS.2397 or Psychrobacter_glaciei_A27_bc71__testmultiplegenomes.RAST.CDS.1211 | -
glycerol-3-phosphate acyltransferase (C16:0) | Glycerol 3-phosphate + Palmitoyl-ACP (n-C16:0ACP) → 1-hexadecanoyl-sn-glycerol 3-phosphate + acyl carrier protein | cytosol | 2.3.1.15 | Psychrobacter_glaciei_A27_bc71__testmultiplegenomes.RAST.CDS.354 or Psychrobacter_glaciei_A27_bc71__testmultiplegenomes.RAST.CDS.885 | -
Lysophospholipase L1 (2-acylglycerophosphotidate, n-C16:0) | 1-hexadecanoyl-sn-glycerol 3-phosphate + H2O → Glycerol 3-phosphate + H+ + Hexadecanoate (n-C16:0) | cytosol | - | Psychrobacter_glaciei_A27_bc71__testmultiplegenomes.RAST.CDS.2397 or Psychrobacter_glaciei_A27_bc71__testmultiplegenomes.RAST.CDS.1211 | -
glycerol-3-phosphate acyltransferase (C16:1) | Glycerol 3-phosphate + cis-hexadec-9-enoyl-[acyl-carrier protein] (n-C16:1) → 1-hexadec-9-enoyl-sn-glycerol 3-phosphate + acyl carrier protein | cytosol | 2.3.1.15 | Psychrobacter_glaciei_A27_bc71__testmultiplegenomes.RAST.CDS.354 | -
Lysophospholipase L1 (2-acylglycerophosphotidate, n-C16:1) | 1-hexadec-9-enoyl-sn-glycerol 3-phosphate + H2O → Glycerol 3-phosphate + H+ + Hexadecenoate (n-C16:1) | cytosol | - | Psychrobacter_glaciei_A27_bc71__testmultiplegenomes.RAST.CDS.2397 or Psychrobacter_glaciei_A27_bc71__testmultiplegenomes.RAST.CDS.1211 | -
glycerol-3-phosphate acyltransferase (C18:0) | Glycerol 3-phosphate + Octadecanoyl-ACP (n-C18:0ACP) → 1-octadecanoyl-sn-glycerol 3-phosphate + acyl carrier protein | cytosol | 2.3.1.15 | Psychrobacter_glaciei_A27_bc71__testmultiplegenomes.RAST.CDS.354 | -
Lysophospholipase L1 (2-acylglycerophosphotidate, n-C18:0) | 1-octadecanoyl-sn-glycerol 3-phosphate + H2O → Glycerol 3-phosphate + H+ + octadecanoate (n-C18:0) | cytosol | - | Psychrobacter_glaciei_A27_bc71__testmultiplegenomes.RAST.CDS.2397 or Psychrobacter_glaciei_A27_bc71__testmultiplegenomes.RAST.CDS.1211 | -
glycerol-3-phosphate acyltransferase (C18:1) | Glycerol 3-phosphate + cis-octadec-11-enoyl-[acyl-carrier protein] (n-C18:1) → 1-octadec-11-enoyl-sn-glycerol 3-phosphate + acyl carrier protein | cytosol | 2.3.1.15 | Psychrobacter_glaciei_A27_bc71__testmultiplegenomes.RAST.CDS.354 | -
1-octadec-7-enoyl-sn-glycerol 3-phosphate O-acyltransferase (n-C18:1) | 1-octadec-11-enoyl-sn-glycerol 3-phosphate + cis-octadec-11-enoyl-[acyl-carrier protein] (n-C18:1) → acyl carrier protein + 1,2-dioctadec-11-enoyl-sn-glycerol 3-phosphate | cytosol | 2.3.1.51 | Psychrobacter_glaciei_A27_bc71__testmultiplegenomes.RAST.CDS.687 | -
CDP-diacylglycerol synthetase (n-C18:1) | CTP + H+ + 1,2-dioctadec-11-enoyl-sn-glycerol 3-phosphate → CDP-1,2-dioctadec-11-enoylglycerol + Diphosphate | cytosol | 2.7.7.41 | Psychrobacter_glaciei_A27_bc71__testmultiplegenomes.RAST.CDS.993 or Psychrobacter_glaciei_A27_bc71__testmultiplegenomes.RAST.CDS.2381 | -
Phosphatidylglycerol synthase (n-C18:1) | CDP-1,2-dioctadec-11-enoylglycerol + Glycerol 3-phosphate → CMP + H+ + Phosphatidylglycerophosphate (dioctadec-11-enoyl, n-C18:1) | cytosol | 2.7.8.5 | Psychrobacter_glaciei_A27_bc71__testmultiplegenomes.RAST.CDS.449 | -
phosphatidylglycerol phosphate phosphatase (n-C18:1) | H2O + Phosphatidylglycerophosphate (dioctadec-11-enoyl, n-C18:1) → Phosphatidylglycerol (dioctadec-11-enoyl, n-C18:1) + phosphate | cytosol | 3.1.3.27 | Psychrobacter_glaciei_A27_bc71__testmultiplegenomes.RAST.CDS.35 | -
Phosphatidylserine syntase (n-C18:1) | CDP-1,2-dioctadec-11-enoylglycerol + L-serine → CMP + H+ + phosphatidylserine (dioctadec-11-enoyl, n-C18:1) | cytosol | 2.7.8.8 | Psychrobacter_glaciei_A27_bc71__testmultiplegenomes.RAST.CDS.931 | -
Phosphatidylserine decarboxylase (n-C18:1) | H+ + phosphatidylserine (dioctadec-11-enoyl, n-C18:1) → CO2 + phosphatidylethanolamine (dioctadec-11-enoyl, n-C18:1) | cytosol | 4.1.1.65 | Psychrobacter_glaciei_A27_bc71__testmultiplegenomes.RAST.CDS.2855 | -
Lysophospholipase L1 (2-acylglycerophosphotidate, n-C18:1) | 1-octadec-11-enoyl-sn-glycerol 3-phosphate + H2O → Glycerol 3-phosphate + H+ + octadecenoate (n-C18:1) | cytosol | - | Psychrobacter_glaciei_A27_bc71__testmultiplegenomes.RAST.CDS.1211 or Psychrobacter_glaciei_A27_bc71__testmultiplegenomes.RAST.CDS.2397 | -
anteisopentadecanoyl-glycerol-3-phosphate O-acyltransferase | fa4coa,Anteiso-C15:0 CoA Anteisopentadecanoyl-CoA + Glycerol 3-phosphate + H+ → 1-anteisopentadecanoyl-sn-glycerol 3-phosphate (12-methyl-tetradecanoyl, anteiso-C15) + CoA | cytosol | - | Psychrobacter_glaciei_A27_bc71__testmultiplegenomes.RAST.CDS.354 | -
anteisoheptadecanoyl-glycerol-3-phosphate O-acyltransferase | fa12coa,Anteiso-C17:0 CoA Anteisoheptadecanoyl-CoA + Glycerol 3-phosphate → 1-anteisoheptadecanoyl-sn-glycerol 3-phosphate (14-methyl-hexadecanoyl, anteiso-C17) + CoA | cytosol | - | Psychrobacter_glaciei_A27_bc71__testmultiplegenomes.RAST.CDS.354 | -
isotetradecanoyl-glycerol-3-phosphate O-acyltransferase | Glycerol 3-phosphate + H+ + fa1coa,Iso-C14:0 CoA Isotetradecanoyl-CoA → 1-isotetradecanoyl-sn-glycerol 3-phosphate (12-methyl-tridecanoyl, iso-C14) + CoA | cytosol | - | Psychrobacter_glaciei_A27_bc71__testmultiplegenomes.RAST.CDS.354 | -
isopentadecanoyl-glycerol-3-phosphate O-acyltransferase | Glycerol 3-phosphate + H+ + fa3coa,Iso-C15:0 CoA Isopentadecanoyl-CoA → 1-isopentadecanoyl-sn-glycerol 3-phosphate (13-methyl-tetradecanoyl, iso-C15) + CoA | cytosol | - | Psychrobacter_glaciei_A27_bc71__testmultiplegenomes.RAST.CDS.354 | -
isohexadecanoyl-glycerol-3-phosphate O-acyltransferase | Glycerol 3-phosphate + H+ + fa6coa,Iso-C16:0 CoA Isohexadecanoyl-CoA → 1-isohexadecanoyl-sn-glycerol 3-phosphate (14-methyl-pentadecanoyl, iso-C16) + CoA | cytosol | - | Psychrobacter_glaciei_A27_bc71__testmultiplegenomes.RAST.CDS.354 | -
isoheptadecanoyl-glycerol-3-phosphate O-acyltransferase | Glycerol 3-phosphate + fa11coa, Iso-C17:0 CoA Isoheptadecanoyl-CoA → 1-isoheptadecanoyl-sn-glycerol 3-phosphate (15-methyl-hexadecanoyl, iso-C17) + CoA | cytosol | - | Psychrobacter_glaciei_A27_bc71__testmultiplegenomes.RAST.CDS.354 | -
Glycerol-3-Phosphate Dehydrogenase (NAD) | Glycerol 3-phosphate + NAD+ ⇌ Dihydroxyacetone phosphate + H+ + NADH | cytosol | 1.1.1.8, 1.1.1.94 | Psychrobacter_glaciei_A27_bc71__testmultiplegenomes.RAST.CDS.1966 or Psychrobacter_glaciei_A27_bc71__testmultiplegenomes.RAST.CDS.1965 | -
Alkaline Phosphatase | Dihydroxyacetone phosphate + H2O → glycerone + phosphate | cytosol | 3.1.3, 3.1.3.1, 3.1.3.2 | Psychrobacter_glaciei_A27_bc71__testmultiplegenomes.RAST.CDS.119 or Psychrobacter_glaciei_A27_bc71__testmultiplegenomes.RAST.CDS.1470 | -
glycerol-3-phosphate dehydrogenase (NADP) | Glycerol 3-phosphate + NADP+ → Dihydroxyacetone phosphate + H+ + NADPH | cytosol | 1.1.1.94 | Psychrobacter_glaciei_A27_bc71__testmultiplegenomes.RAST.CDS.1966 or Psychrobacter_glaciei_A27_bc71__testmultiplegenomes.RAST.CDS.1965 | -
glycerol-3-phosphate dehydrogenase (ubiquinone-8) | Glycerol 3-phosphate + Ubiquinone-8 → Dihydroxyacetone phosphate + Ubiquinol-8 | cytosol | - | Psychrobacter_glaciei_A27_bc71__testmultiplegenomes.RAST.CDS.176 | -
glycerol-3-phosphate dehydrogenase (menaquinone-8) | Glycerol 3-phosphate + Menaquinone 8 → Dihydroxyacetone phosphate + Menaquinol 8 | cytosol | - | Psychrobacter_glaciei_A27_bc71__testmultiplegenomes.RAST.CDS.176 | -
glycerol-3-phosphate dehydrogenase (demethylmenaquinone-8) | 2-Demethylmenaquinone 8 + Glycerol 3-phosphate → 2-Demethylmenaquinol 8 + Dihydroxyacetone phosphate | cytosol | 1.1.99.5 | Psychrobacter_glaciei_A27_bc71__testmultiplegenomes.RAST.CDS.176 | -
glycerol 3 phosphate dehydrogenase FAD irreversible | FAD + Glycerol 3-phosphate → Dihydroxyacetone phosphate + FADH2 | cytosol | - | Psychrobacter_glaciei_A27_bc71__testmultiplegenomes.RAST.CDS.176 | -
anteisopentadecanoyl-CDPdiacylglycerolsn-glycerol-3-phosphate 3-phosphatidyltransferase | CDP-1,2-dianteisopentadecanoylglycerol (12-methyl-tetradecanoyl, anteiso-C15) + Glycerol 3-phosphate → CMP + H+ + Phosphatidylglycerophosphate (12-methyl-tetradecanoyl, anteiso-C15) | cytosol | - | Psychrobacter_glaciei_A27_bc71__testmultiplegenomes.RAST.CDS.449 | -
anteisopentadecanoyl-Phosphatidylglycerophosphate phosphohydrolase | H2O + Phosphatidylglycerophosphate (12-methyl-tetradecanoyl, anteiso-C15) → Phosphatidylglycerol (12-methyl-tetradecanoyl, anteiso-C15) + phosphate | cytosol | - | Psychrobacter_glaciei_A27_bc71__testmultiplegenomes.RAST.CDS.35 | -
anteisoheptadecanoyl-CDPdiacylglycerolsn-glycerol-3-phosphate 3-phosphatidyltransferase | CDP-1,2-dianteisoheptadecanoylglycerol (14-methyl-hexadecanoyl, anteiso-C17) + Glycerol 3-phosphate → CMP + H+ + Phosphatidylglycerophosphate (14-methyl-hexadecanoyl, anteiso-C17) | cytosol | - | Psychrobacter_glaciei_A27_bc71__testmultiplegenomes.RAST.CDS.449 | -
anteisoheptadecanoyl-Phosphatidylglycerophosphate phosphohydrolase | H2O + Phosphatidylglycerophosphate (14-methyl-hexadecanoyl, anteiso-C17) → Phosphatidylglycerol (14-methyl-hexadecanoyl, anteiso-C17) + phosphate | cytosol | - | Psychrobacter_glaciei_A27_bc71__testmultiplegenomes.RAST.CDS.35 | -
isotetradecanoyl-CDPdiacylglycerolsn-glycerol-3-phosphate 3-phosphatidyltransferase | CDP-1,2-diisotetradecanoylglycerol (12-methyl-tridecanoyl, iso-C14) + Glycerol 3-phosphate → CMP + H+ + Phosphatidylglycerophosphate (12-methyltridecanoyl, iso-C14) | cytosol | - | Psychrobacter_glaciei_A27_bc71__testmultiplegenomes.RAST.CDS.449 | -
isotetradecanoyl-Phosphatidylglycerophosphate phosphohydrolase | H2O + Phosphatidylglycerophosphate (12-methyltridecanoyl, iso-C14) → Phosphatidylglycerol (12-methyltridecanoyl, iso-C14) + phosphate | cytosol | - | Psychrobacter_glaciei_A27_bc71__testmultiplegenomes.RAST.CDS.35 | -
isopentadecanoyl-CDPdiacylglycerolsn-glycerol-3-phosphate 3-phosphatidyltransferase | CDP-1,2-diisopentadecanoylglycerol (13-methyl-tetradecanoyl, iso-C15) + Glycerol 3-phosphate → CMP + H+ + Phosphatidylglycerophosphate (13-methyltetradecanoyl, iso-C15) | cytosol | - | Psychrobacter_glaciei_A27_bc71__testmultiplegenomes.RAST.CDS.449 | -
isopentadecanoyl-Phosphatidylglycerophosphate phosphohydrolase | H2O + Phosphatidylglycerophosphate (13-methyltetradecanoyl, iso-C15) → Phosphatidylglycerol (13-methyltetradecanoyl, iso-C15) + phosphate | cytosol | - | Psychrobacter_glaciei_A27_bc71__testmultiplegenomes.RAST.CDS.35 | -

Subsystem: Glycerophospholipid metabolism